Caprolactam degradation in Picrophilus torridus (strain ATCC 700027 / DSM 9790 / JCM 10055 / NBRC 100828)
Subsystem of Path2Models BMID000000141080, a genome-scale metabolic model of Picrophilus torridus (strain ATCC 700027 / DSM 9790 / JCM 10055 / NBRC 100828). It holds 1 reaction and 1 gene.
The model assigns no subsystems; reactions are grouped by the KEGG pathway of their KEGG reaction, so a group may be only a fragment of its pathway. Arrows are two-way because the pipeline did not curate directions.

1. (S)-3-hydroxyacyl-CoA:NAD+ oxidoreductase, EC 1.1.1.157, 1.1.1.35
   H(+) + NADH(2-) + 3-oxoadipyl-CoA(5-) <=> 3-hydroxyadipyl-CoA + NAD(+)  (intracellular)
   Genes: PTO1504